Organism: Arabidopsis lyrata
Source: PlantRegMap
Method: promoter motif matches that lie in conserved elements or pass the FunTFBS conservation filter

Targets with a functional binding site (FunTFBS) (154):
312521, 315481, 323006, 331293, 332429, 334053, 342454, 343922, 344504, 358655, 470289, 470814, 470815, 471010, 471134, 471905, 471924, 471925, 471953, 472214, 472262, 472263, 472704, 473574, 473742,
474020, 474021, 474437, 474470, 474690, 474789, 475126, 475178, 475364, 475527, 475919, 476620, 476624, 476752, 476815, 476964, 477841, 478066, 478067, 478714, 478727, 478759, 479167, 479168, 479327,
479762, 479857, 480213, 481012, 481147, 481629, 481811, 482300, 482340, 482489, 482777, 482783, 482935, 482947, 483270, 483311, 483429, 483527, 484108, 484983, 485048, 485112, 485417, 485754, 485876,
486603, 486870, 486999, 487521, 488772, 488888, 489144, 489351, 489689, 489919, 490167, 490356, 490398, 490517, 490882, 491124, 491275, 491347, 491495, 491586, 492523, 492575, 492722, 493122, 493268,
493658, 493706, 493708, 493939, 494342, 494402, 494418, 494838, 495101, 495968, 496148, 496297, 496763, 888084, 898070, 899725, 899865, 899984, 900542, 900580, 901854, 903003, 906633, 909668, 914546,
918243, 920939, 920940, 923527, 923767, 923873, 926990, 927472, 930626, 931631, 933764, 933819, 935148, 935766, 939212, 940557, 941110, 941368, 941545, 942773, 945603, 946158, 946473, 946663, 949658,
949764, 950278, 950559, 952367

Targets with a motif in a conserved element (528):
312946, 313311, 313692, 313693, 314370, 319027, 320665, 321547, 321778, 322644, 326139, 328109, 329352, 329472, 331653, 331786, 331885, 332244, 334708, 334946, 335174, 335722, 336321, 337477, 339218,
340965, 342218, 342260, 345495, 349529, 350155, 350872, 350938, 353160, 355755, 356132, 356828, 358443, 470228, 470358, 470377, 470418, 470488, 470588, 470689, 470821, 470920, 471171, 471336, 471366,
471527, 471533, 471623, 471683, 471827, 471910, 472050, 472144, 472193, 472194, 472304, 472405, 472519, 472587, 472790, 473143, 473255, 473391, 473395, 473473, 473497, 473885, 473932, 473977, 474000,
474088, 474229, 474355, 474386, 474440, 474533, 474784, 474968, 475077, 475162, 475174, 475189, 475522, 475922, 476090, 476091, 476111, 476190, 476191, 476326, 476384, 476400, 476529, 476579, 476610,
476622, 476649, 476660, 476698, 476701, 476721, 477055, 477121, 477182, 477358, 477545, 477581, 477600, 477613, 477754, 477804, 477813, 477819, 477973, 478064, 478143, 478159, 478290, 478291, 478724,
478742, 478791, 478817, 478832, 479057, 479291, 479514, 479603, 479805, 479910, 479960, 480115, 480117, 480379, 480488, 480687, 480851, 480954, 481060, 481065, 481085, 481207, 481208, 481311, 481339,
481396, 481528, 481634, 481876, 482253, 482552, 482558, 482809, 482810, 482813, 482856, 482865, 482998, 483032, 483106, 483135, 483251, 483415, 483456, 483631, 483652, 483681, 483695, 483709, 483710,
483720, 483731, 483746, 483824, 483843, 483848, 483953, 483964, 484057, 484186, 484481, 484507, 484658, 484963, 485060, 485129, 485224, 485285, 485379, 485427, 485528, 485534, 485538, 485571, 485679,
485777, 485852, 485945, 485999, 486026, 486055, 486239, 486261, 486407, 486698, 486810, 486866, 486909, 486997, 487072, 487073, 487276, 487667, 487699, 487705, 487757, 487773, 487928, 487955, 487977,
488158, 488205, 488208, 488304, 488513, 488566, 488567, 488595, 488722, 488757, 488759, 488825, 489250, 489264, 489345, 489576, 489733, 490014, 490030, 490265, 490289, 490335, 490399, 490470, 490537,
490678, 490685, 491005, 491067, 491070, 491280, 491481, 491501, 491608, 491758, 491767, 491776, 491882, 491885, 491890, 491944, 491951, 492051, 492144, 492265, 492319, 492320, 492382, 492752, 492913,
492923, 493113, 493170, 493176, 493210, 493211, 493225, 493326, 493456, 493483, 493559, 493675, 493869, 493880, 494214, 494258, 494260, 494333, 494585, 494590, 494948, 495170, 495312, 495313, 495401,
495417, 495426, 495528, 495645, 495653, 495984, 495985, 496001, 496002, 496008, 496108, 496128, 496271, 496347, 496448, 496598, 496634, 496809, 496863, 496872, 496922, 496979, 497080, 497105, 497163,
497366, 497377, 887462, 888198, 888307, 888382, 890460, 890488, 890876, 892302, 892520, 893752, 894082, 894322, 894396, 894792, 895432, 895736, 896100, 896474, 896591, 897595, 897660, 897736, 897983,
898576, 898761, 899665, 899731, 899741, 900722, 900749, 901661, 902613, 902826, 904129, 904498, 906345, 908800, 909562, 909961, 910238, 910369, 910941, 911414, 911478, 912183, 912213, 912469, 912582,
913089, 915316, 916985, 917207, 918289, 918555, 918785, 919118, 919563, 920040, 920054, 920751, 920960, 920983, 921319, 921381, 921778, 921800, 922127, 922911, 923590, 923840, 923930, 924060, 924151,
924152, 924950, 926433, 927000, 927052, 927111, 927147, 927303, 927353, 927380, 927497, 927508, 927734, 927824, 927841, 927989, 928388, 928390, 928411, 928882, 928962, 929155, 929180, 929873, 929960,
930040, 930661, 930978, 931308, 931351, 931690, 931790, 931988, 931996, 931998, 932028, 932140, 932181, 932206, 933338, 933429, 933489, 934425, 934533, 934580, 934805, 934855, 934868, 934959, 935163,
935213, 935759, 935860, 936829, 937649, 937701, 937718, 937928, 938003, 938046, 938194, 938506, 938526, 938953, 939225, 939584, 939607, 940126, 940649, 940755, 940842, 940852, 941037, 941150, 941278,
941356, 942000, 942040, 942118, 942207, 942355, 942557, 942923, 942957, 943115, 943230, 943235, 943283, 943696, 943830, 943979, 944199, 944293, 944486, 944563, 944646, 945018, 945124, 945162, 945520,
945695, 945696, 945884, 946470, 946522, 946606, 946645, 946646, 946863, 947440, 947862, 948806, 949843, 949862, 950030, 950087, 950127, 950741, 950749, 950830, 951254, 951337, 951350, 951370, 951371,
951503, 951762, 951876

Regulon: 489663 targets
